MapMan bin: Vesicle trafficking > post-Golgi trafficking > vesicle tethering > GARP/EARP complexes > component VPS53/HIT1
Species: Sorghum bicolor
Database: MapMan bin assignment (PLAZA 5.0)
Identifier: 22.3.4.8.3
Parent bin: Vesicle trafficking > post-Golgi trafficking > vesicle tethering > GARP/EARP complexes

Genes assigned to this bin (1):
- LOC8056136 (vacuolar protein sorting-associated protein 53 A)
